A KEGG organism pathway
Organism: Conger conger (European conger) (Eukaryotes > Animals > Fishes > other Teleostei)
Derived from the reference map by orthology, which does not show that the pathway is active here.

## Interactions and regulation (reference wiring, genes placed by orthology)
tnfrsf1a activates fadd.
fadd activates 133116786 [CASP8]/133116989 [CASP8].
133116786 [CASP8]/133116989 [CASP8] activates casp7/133135205 [CASP7].
bida/bcl2l11 inhibits bcl2l1.
bcl2l1 inhibits baxa/zgc:153993/133115553 [BAX] and 133138844 [BAK].
diabloa/133132634 [DIABLO] inhibits birc2 group (birc2, xiap, birc5b, 133115190 [BIRC5], 133122171 [BIRC5]).
birc2 group inhibits casp9, casp7/133135205 [CASP7] and casp3a group (casp3a, 133134623 [CASP3], 133135203 [CASP3], 133135204 [CASP3]).
casp9 activates casp7/133135205 [CASP7] and casp3a group.
133131740 [HTRA2] inhibits birc2 group.
133107934 [SEPT4] inhibits birc2 group.
apaf1 activates casp9.
mapk8b group (mapk8b, mapk8a, mapk10, 133123866 [JNK], 133132199 [JNK]) indirectly activates apaf1.
birc7 inhibits casp7/133135205 [CASP7].
nradd/133115288 [NGFR]/133122989 [NGFR] activates fadd.

## Genes
apaf1 (133135677): apoptotic protease-activating factor [K02084]
zgc:153993 (133111781): apoptosis regulator BAX [K02159]
baxa (133114741): apoptosis regulator BAX [K02159]
133115553: apoptosis regulator BAX [K02159]
casp3a (133130338): caspase-3a isoform X1 [K02187; EC 3.4.22.56]
133134623: caspase-3-like [K02187; EC 3.4.22.56]
133135203: caspase-3-like isoform X1 [K02187; EC 3.4.22.56]
133135204: caspase-3-like [K02187; EC 3.4.22.56]
fadd (133131126): FAS-associated death domain protein [K02373]
boka (133127411): Bcl-2-related ovarian killer protein [K02561]
133128671: Bcl-2-related ovarian killer protein [K02561]
133115288: tumor necrosis factor receptor superfamily member 16-like [K02583]
133122989: tumor necrosis factor receptor superfamily member 16-like [K02583]
nradd (133142248): (RefSeq) tumor necrosis factor receptor superfamily member 16 [K02583]
tnfrsf1a (133136124): (RefSeq) tumor necrosis factor receptor superfamily member 1A [K03158]
casp7 (133121786): caspase-7 [K04397; EC 3.4.22.60]
133135205: caspase-3-like [K04397; EC 3.4.22.60]
133116786: caspase-8-like isoform X1 [K04398; EC 3.4.22.61]
133116989: caspase-8-like isoform X1 [K04398; EC 3.4.22.61]
casp9 (133138276): caspase 9 [K04399; EC 3.4.22.62]
mapk8b (133114336): (RefSeq) mitogen-activated protein kinase 8 isoform X1 [K04440; EC 2.7.11.24]
mapk8a (133118508): (RefSeq) mitogen-activated protein kinase 8 isoform X1 [K04440; EC 2.7.11.24]
133123866: LOW QUALITY PROTEIN: mitogen-activated protein kinase 9-like [K04440; EC 2.7.11.24]
133132199: mitogen-activated protein kinase 9-like isoform X1 [K04440; EC 2.7.11.24]
mapk10 (133141704): (RefSeq) mitogen-activated protein kinase 10 isoform X1 [K04440; EC 2.7.11.24]
bcl2l1 (133109765): (RefSeq) bcl-2-like protein 1 [K04570]
xiap (133124124): E3 ubiquitin-protein ligase XIAP [K04725; EC 2.3.2.27]
bida (133135571): BH3 interacting domain death agonist [K04726]
becn1 (133121702): beclin [K08334]
133131740: HtrA serine peptidase 2 [K08669; EC 3.4.21.108]
133115190: baculoviral IAP repeat-containing protein 5-like [K08731]
133122171: baculoviral IAP repeat-containing protein 5.2-like [K08731]
birc5b (133139158): (RefSeq) baculoviral IAP repeat-containing protein 5b [K08731]
diabloa (133108734): diablo [K10522]
133132634: diablo [K10522]
birc6 (133117955): baculoviral IAP repeat-containing protein 6 (apollon) [K10586; EC 2.3.2.23]
133138844: Bcl-2 homologous antagonist/killer [K14021]
birc2 (133134026): baculoviral IAP repeat-containing protein 2/3 [K16060]
birc7 (133139325): baculoviral IAP repeat-containing protein 7/8 [K16061]
bcl2l11 (133118118): Bcl-2-like protein 11 [K16341]
133107934: septin-5-like isoform X1 [K16943]

This pathway is Apoptosis - multiple species - Conger conger (European conger).
KEGG pathway ccog04215
Class: Cellular Processes > Cell growth and death
